GDP-L-fucose biosynthesis via de novo pathway in Winogradskyella pacifica

Class: Nucleotide-sugar biosynthesis. Proteins placed by automatic annotation (unreviewed entries).

Sub-pathway: GDP-L-fucose from GDP-alpha-D-mannose
Step 2 of 2: GDP-L-fucose synthase (EC 1.1.1.271). Genes: fcl (DFQ09_101286, A0A3D9N6G7)
  GDP-beta-L-fucose + NADP(+) = GDP-4-dehydro-alpha-D-rhamnose + NADPH + H(+) [RHEA:18885]
